Mycoplasmoides gallisepticum K4043

Carbohydrate-active enzymes of this genome, by CAZy family (locus or protein name [GenBank protein]).
Taxonomy ID: 2096
Lineage: cellular organisms; Bacteria; Bacillati; Mycoplasmatota; Mycoplasmoidales; Mycoplasmoidaceae; Mycoplasmoides
Glycoside Hydrolases (GH) in 2 proteins; GlycosylTransferases (GT) in 1 proteins

GH33
  MHC97_03120 [ULH67445.1]
GH65
  MHC97_01945 (fragment) [ULH67963.1]
GT2
  MHC97_03175 [ULH67454.1]